One subsystem of EMBL GEMs Neptunomonas phycophila CECT 8716, a genome-scale metabolic model of Neptunomonas phycophila CECT 8716: 16 reactions and 6 genes.
The model file names no subsystems; reactions are grouped by the subsystem or pathway that their identifiers have in BiGG, VMH, KEGG or MetaCyc, so a group may be only a fragment of its pathway.

1. Lysine oxygenase, EC 1.13.12.2
   L-Lysine + O2 -> CO2 + H+ + H2O + 5-Aminopentanamide  (cytosol)

2. APENTAMAH, EC 3.5.1.30
   H2O + 5-Aminopentanamide -> 5-Aminopentanoate + Ammonia  (cytosol)
   Genes: WP_075172736.1

3. 5-aminopentanoate:2-oxoglutarate aminotransferase, EC 2.6.1.48
   2-Oxoglutarate + 5-Aminopentanoate <-> L-Glutamate + 5-Oxopentanoate  (cytosol)

4. 2 aminoadipate transaminase, EC 2.6.1.39
   L-Glutamate + 2 Oxoadipate <-> 2-Oxoglutarate + L 2 Aminoadipate  (cytosol)

5. D Lysine2 oxoglutarate aminotransferase
   2-Oxoglutarate + D-Lysine <-> D-Glutamate + 6-Amino-2-oxohexanoate  (cytosol)

6. PPD2CSPp spontaneous cyclization reaction
   6-Amino-2-oxohexanoate <-> H2O + Delta1-Piperideine-2-carboxylate  (cytosol)

7. L PipecolateNADP 2 oxidoreductase, EC 1.5.1.21
   H+ + Nicotinamide adenine dinucleotide phosphate - reduced + Delta1-Piperideine-2-carboxylate -> Nicotinamide adenine dinucleotide phosphate + L-Pipecolate  (cytosol)

8. L Pipecolateoxygen 1 6 oxidoreductase, EC 1.5.3.7
   O2 + L-Pipecolate -> H+ + Hydrogen peroxide + 2,3,4,5-Tetrahydropyridine-2-carboxylate  (cytosol)

9. AAPSAS, EC 1.2.1.31, 1.4.1.18
   H+ + H2O + 2,3,4,5-Tetrahydropyridine-2-carboxylate <-> L 2 Aminoadipate 6 semialdehyde  (cytosol)

10. L-aminoadipate-semialdehyde dehydrogenase (NADH), EC 1.2.1.31
   H2O + Nicotinamide adenine dinucleotide + L 2 Aminoadipate 6 semialdehyde -> 2 H+ + Nicotinamide adenine dinucleotide - reduced + L 2 Aminoadipate  (cytosol)

11. Glutarate-semialdehyde:NAD+ oxidoreductase, EC 1.2.1.20
   H2O + Nicotinamide adenine dinucleotide + 5-Oxopentanoate -> 2 H+ + Nicotinamide adenine dinucleotide - reduced + Glutarate  (cytosol)
   Genes: FLM49_RS06655 [WP_075171840_1] or WP_075172711.1

12. Glutaryl-CoA synthetase, EC 6.2.1.6
   ATP + Coenzyme A + Glutarate -> ADP + Phosphate + Glutaryl-CoA  (cytosol)
   Genes: sucD [WP_075171998_1]

13. Glutaryl-CoA dehydrogenase (citosol), EC 1.3.99.7
   Flavin adenine dinucleotide oxidized + H+ + Glutaryl-CoA -> Crotonoyl-CoA + CO2 + Flavin adenine dinucleotide reduced  (cytosol)

14. Lysine racemase, EC 5.1.1.9
   L-Lysine <-> D-Lysine  (cytosol)

15. 2 Oxoadipatelipoamde 2 oxidoreductase decarboxylating and acceptor succinylating, EC 1.2.4.2
   H+ + 2 Oxoadipate + Lipoamide -> CO2 + S-Glutaryldihydrolipoamide  (cytosol)
   Genes: WP_075171995.1

16. Glutaryl CoAdihydrolipoamide S succinyltransferase, EC 2.3.1.61
   Coenzyme A + S-Glutaryldihydrolipoamide -> Dihydrolipoamide + Glutaryl-CoA  (cytosol)
   Genes: WP_083609949.1

Subsystem: Lysine metabolism